Pathway: DNA replication - Alloalcanivorax venustensis
KEGG pathway avj03030
Organism: Alloalcanivorax venustensis (Prokaryotes > Bacteria > other Gammaproteobacteria > Alloalcanivorax)
The steps and any description are KEGG's general ones. This genome's genes are matched to them by orthology.
Only part of this genome's gene assignments is listed here.
Class: Genetic Information Processing > Replication and repair

[Genes]
dnaN (ACMG4O_03100): DNA polymerase III subunit beta [K02338; EC 2.7.7.7]
rnhB (ACMG4O_09915): ribonuclease HII [K03470; EC 3.1.26.4]
